Organism: Spirodela polyrhiza
Source: MapMan bin assignment (PLAZA 5.0)

Complexes (40):
Spipo0G0047600, Spipo0G0133500, Spipo0G0182300, Spipo10G0008300, Spipo10G0015600, Spipo11G0015200, Spipo11G0066100, Spipo13G0003200, Spipo13G0004200, Spipo13G0007600, Spipo13G0019500, Spipo13G0028500, Spipo14G0004500, Spipo14G0037700, Spipo16G0040400, Spipo17G0014400, Spipo17G0021200, Spipo18G0028000, Spipo18G0034800, Spipo21G0012500, Spipo21G0031700, Spipo24G0021900, Spipo25G0001400, Spipo2G0088700, Spipo32G0011700,
Spipo3G0038000, Spipo3G0070500, Spipo3G0079200, Spipo4G0027300, Spipo4G0074900, Spipo5G0027800, Spipo5G0033000, Spipo6G0007200, Spipo8G0026700, Spipo8G0039100, Spipo8G0066900, Spipo9G0006500, Spipo9G0017900, Spipo9G0038000, Spipo9G0044000

Regulation (5):
Spipo23G0036200, Spipo1G0027800, Spipo4G0034400, Spipo16G0055800, Spipo19G0010500

MapMan bin: Vesicle trafficking > post-Golgi trafficking > target membrane fusion
Identifier: 22.3.5
Parent bin: Vesicle trafficking > post-Golgi trafficking
Child terms with annotated genes: Vesicle trafficking > post-Golgi trafficking > target membrane fusion > membrane fusion complexes (40); Vesicle trafficking > post-Golgi trafficking > target membrane fusion > regulation (5)
